A KEGG organism pathway
Organism: Novosphingobium aromaticivorans (Prokaryotes > Bacteria > Alphaproteobacteria > Novosphingobium)
Derived from the reference map by orthology, which does not show that the pathway is active here.

[Genes]
  Saro_2274: exonuclease RecJ [K07462; EC 3.1.-.-]
  Saro_2848: single-strand binding protein [K03111]
  Saro_2190: single-strand binding protein [K03111]
  Saro_3966: single-strand binding protein/Primosomal replication protein n [K03111]
  Saro_1153: DNA replication and repair protein RecF [K03629]
  Saro_2661: Recombinational DNA repair protein (RecF pathway)-like protein [K03584]
  Saro_2895: recombination protein RecR [K06187]
  Saro_1275: recA protein [K03553]
  Saro_0278: DNA polymerase I [K02335; EC 2.7.7.7]
  Saro_0422: Holliday junction DNA helicase RuvA [K03550]
  Saro_0423: Holliday junction DNA helicase RuvB [K03551; EC 5.6.2.4]
  Saro_0421: crossover junction endodeoxyribonuclease RuvC [K01159; EC 3.1.21.10]
  Saro_1979: DEAD/DEAH box helicase-like protein [K03655; EC 5.6.2.4]
  Saro_1770: DNA polymerase III, alpha subunit [K02337; EC 2.7.7.7]
  Saro_1429: DNA polymerase III, beta subunit [K02338; EC 2.7.7.7]
  Saro_0639: DNA polymerase III beta subunit family protein [K02338; EC 2.7.7.7]
  Saro_1357: DNA polymerase III, subunits gamma and tau [K02343; EC 2.7.7.7]
  Saro_3217: DNA polymerase III, delta subunit [K02340; EC 2.7.7.7]
  Saro_1940: DNA polymerase III, delta prime subunit [K02341; EC 2.7.7.7]
  Saro_0113: DNA polymerase III, epsilon subunit [K02342; EC 2.7.7.7]
  Saro_0892: DNA polymerase III chi subunit, HolC [K02339; EC 2.7.7.7]
  Saro_2393: primosomal protein N' [K04066; EC 5.6.2.4]

The pathway described above: Homologous recombination - Novosphingobium aromaticivorans
KEGG pathway nar03440
Class: Genetic Information Processing > Replication and repair

Homologous recombination (HR) is essential for the accurate repair of DNA double-strand breaks (DSBs), potentially lethal lesions. HR takes place in the late S-G2 phase of the cell cycle and involves the generation of a single-stranded region of DNA, followed by strand invasion, formation of a Holliday junction, DNA synthesis using the intact strand as a template, branch migration and resolution. It is investigated that RecA/Rad51 family proteins play a central role. The breast cancer susceptibility protein Brca2 and the RecQ helicase BLM (Bloom syndrome mutated) are tumor suppressors that maintain genome integrity, at least in part, through HR.
